A KEGG organism pathway
Organism: Staphylococcus felis (Prokaryotes > Bacteria > Bacilli > Staphylococcus)
The steps and any description are KEGG's general ones. This genome's genes are matched to them by orthology.
Only part of this genome's gene assignments is listed here.

[Interactions and regulation (reference wiring, genes placed by orthology)]
- ptsP activates C7J90_07210 [ptsH] by phosphorylation.
- C7J90_07210 [ptsH] activates C7J90_08765 [crr], the complex of C7J90_02400 [treB] + C7J90_08765 [crr], the complex of C7J90_06165 [lacE] + C7J90_06160 [lacF], C7J90_00435 [cmtB]/C7J90_00425 [mtlA], the complex of C7J90_02915 [manZ]/C7J90_06775 [manZ] + C7J90_02920 [manY]/C7J90_06780 [manY] + C7J90_02910 [manXa], C7J90_03580 [ptsG] and C7J90_03490 [manP] by phosphorylation.
- C7J90_08765 [crr] is linked to D-Glucose 6-phosphate (relation type not given).
- The complex of C7J90_02915 [manZ]/C7J90_06775 [manZ] + C7J90_02920 [manY]/C7J90_06780 [manY] + C7J90_02910 [manXa] is linked to D-Mannose 6-phosphate (relation type not given).
- C7J90_03580 [ptsG] is linked to D-Glucose 6-phosphate (relation type not given).
- C7J90_08765 [crr] is linked to Maltose 6'-phosphate/D-Glucose 6-phosphate (relation type not given).
- C7J90_08765 [crr] is linked to Arbutin 6-phosphate/Salicin 6-phosphate/6-Phospho-beta-D-glucosyl-(1,4)-D-glucose (relation type not given).
- C7J90_08765 [crr] is linked to N-Acetylmuramic acid 6-phosphate (relation type not given).
- The complex of C7J90_02400 [treB] + C7J90_08765 [crr] is linked to alpha,alpha'-Trehalose 6-phosphate (relation type not given).
- C7J90_03490 [manP] activates D-Mannose 6-phosphate by phosphorylation.
- C7J90_00435 [cmtB]/C7J90_00425 [mtlA] is linked to D-Mannitol 1-phosphate (relation type not given).
- The complex of C7J90_06165 [lacE] + C7J90_06160 [lacF] is linked to Lactose 6'-phosphate (relation type not given).
- C7J90_07210 [ptsH] activates C7J90_01220 [fruA] by phosphorylation.
- D-Glucose is linked to C7J90_08765 [crr] (relation type not given).
- D-Mannose is linked to the complex of C7J90_02915 [manZ]/C7J90_06775 [manZ] + C7J90_02920 [manY]/C7J90_06780 [manY] + C7J90_02910 [manXa] (relation type not given).
- pfkB is linked to beta-D-Fructose 1,6-bisphosphate (relation type not given).
- Maltose/D-Glucose is linked to C7J90_08765 [crr] (relation type not given).
- D-Glucose/D-Glucoside is linked to C7J90_03580 [ptsG] (relation type not given).
- Arbutin/Salicin/Cellobiose is linked to C7J90_08765 [crr] (relation type not given).
- alpha,alpha-Trehalose is linked to the complex of C7J90_02400 [treB] + C7J90_08765 [crr] (relation type not given).
- N-Acetylmuramate is linked to C7J90_08765 [crr] (relation type not given).
- Lactose is linked to the complex of C7J90_06165 [lacE] + C7J90_06160 [lacF] (relation type not given).
- Mannitol is linked to C7J90_00435 [cmtB]/C7J90_00425 [mtlA] (relation type not given).
- D-Mannose activates C7J90_03490 [manP] by phosphorylation.

[Genes]
- pfkB (C7J90_01225): 1-phosphofructokinase [K00882; EC 2.7.1.56]
- C7J90_01220: PTS fructose transporter subunit IIC [K02770; EC 2.7.1.202]
- C7J90_08765: PTS glucose transporter subunit IIA [K02777; EC 2.7.1.-]
- C7J90_07210: phosphocarrier protein HPr [K02784]
- C7J90_06160: PTS lactose/cellobiose transporter subunit IIA [K02786; EC 2.7.1.207]
- C7J90_06165: PTS lactose transporter subunit IIBC [K02788; EC 2.7.1.207]
- C7J90_02910: PTS fructose transporter subunit IIA [K02793; EC 2.7.1.191]
- C7J90_02920: PTS sugar transporter subunit IIC [K02795]
- C7J90_06780: PTS sugar transporter subunit IIC [K02795]
- C7J90_02915: PTS fructose transporter subunit IID [K02796]
- C7J90_06775: PTS fructose transporter subunit IID [K02796]
- C7J90_00435: PTS mannitol transporter subunit IIA [K02798; EC 2.7.1.197]
- C7J90_00425: PTS mannitol transporter subunit IICBA [K02800; EC 2.7.1.197]
- C7J90_02400: PTS trehalose transporter subunit IIBC [K02819; EC 2.7.1.201]
- ptsP (C7J90_07215): phosphoenolpyruvate--protein phosphotransferase [K08483; EC 2.7.3.9]
- C7J90_03580: PTS glucose transporter subunit IICBA [K20118; EC 2.7.1.199]
- C7J90_03490: PTS mannose transporter subunit IIABC [K25814; EC 2.7.1.191]

Name of this pathway: Phosphotransferase system (PTS) - Staphylococcus felis
KEGG pathway sfq02060
Class: Environmental Information Processing > Membrane transport

The phosphoenolpyruvate (PEP)-dependent phosphotransferase system (PTS) is a major mechanism used by bacteria for uptake of carbohydrates, particularly hexoses, hexitols, and disaccharides, where the source of energy is from PEP. The PTS consists of two general components, enzyme I (EI) and histidine phosphocarrier protein (HPr), and of membrane-bound sugar specific permeases (enzymes II). Each enzyme II (EII) complex consists of one or two hydrophobic integral membrane domains (domains C and D) and two hydrophilic domains (domains A and B). EII complexes may exist as distinct proteins or as a single multidomain protein. The PTS catalyzes the uptake of carbohydrates and their conversion into their respective phosphoesters during transport. There are four successive phosphoryl transfers in the PTS. Initial autophosphorylation of EI, using PEP as a substrate, is followed by transfer of the phosphoryl group from EI to HPr. EIIA catalyzes the self-phosphoryl transfer from HPr after which the phosphoryl group is transferred to histidine or cysteine residues of EIIB. The sugar is transported through the membrane-bound EIIC and is phosphorylated by the appropriate sugar-specific EIIB.
